Gluconeogenesis in Flammeovirga pectinis

Class: Carbohydrate biosynthesis. Proteins placed by automatic annotation (unreviewed entries).

Member: glucose-6-phosphate isomerase (EC 5.3.1.9). Genes: pgi (EI427_10485, A0A3Q9FT96)
  alpha-D-glucose 6-phosphate = beta-D-fructose 6-phosphate [RHEA:11816]
Member: triose-phosphate isomerase (EC 5.3.1.1). Genes: tpiA (EI427_19595, A0A3Q9FNP2)
  D-glyceraldehyde 3-phosphate = dihydroxyacetone phosphate [RHEA:18585]
Member: phosphoenolpyruvate carboxykinase (ATP) (EC 4.1.1.49). Genes: pckA (EI427_03210, A0A3S9NZA6)
  oxaloacetate + ATP = phosphoenolpyruvate + ADP + CO2 [RHEA:18617]
